(R,R)-butane-2,3-diol biosynthesis in Chitinophaga arvensicola

Class: Polyol metabolism. Proteins placed by automatic annotation (unreviewed entries).

Sub-pathway: (R,R)-butane-2,3-diol from pyruvate
Step 2 of 3: acetolactate decarboxylase (EC 4.1.1.5). Genes: SAMN04488122_5049 (A0A1I0S969)
  (2S)-2-acetolactate + H(+) = (R)-acetoin + CO2 [RHEA:21580]
